Type VII secretion system in Peterkaempfera bronchialis DSM 106435

Genome GCF_003258605.2 (Actinomycetota); 2 of 11 orthologous groups present.

- EccB, Type VII secretion system protein EccB (COG6049): C7M71_RS21975 (WP_162824329.1, 542 aa)
- EccC, Type VII secretion system protein EccC (COG6062): C7M71_RS22000 (WP_111490531.1, 1315 aa)
Not found in this genome: EccA (COG1223), EccE (COG6050), EspE (COG6052), EspF (COG6053), EspG (COG6054), EspH (COG6055), EspJ (COG6056), EspK (COG6057), EssA (COG6051)
